Tetrahydrofolate interconversion in Xylanimonas cellulosilytica DSM 15894

Class: One-carbon metabolism. Proteins placed by automatic annotation (unreviewed entries).

Member: glycine hydroxymethyltransferase (EC 2.1.2.1). Genes: glyA (Xcel_0754, D1BXI3)
  (6R)-5,10-methylene-5,6,7,8-tetrahydrofolate + glycine + H2O = (6S)-5,6,7,8-tetrahydrofolate + L-serine [RHEA:15481]
Member: methylenetetrahydrofolate reductase (NADH) (EC 1.5.1.54); methylenetetrahydrofolate reductase [NAD(P)H] (EC 1.5.1.20). Genes: Xcel_0051 (D1BTF0)
  (6S)-5-methyl-5,6,7,8-tetrahydrofolate + NAD(+) = (6R)-5,10-methylene-5,6,7,8-tetrahydrofolate + NADH + H(+) [RHEA:19821]
Member: methenyltetrahydrofolate cyclohydrolase (EC 3.5.4.9); methylenetetrahydrofolate dehydrogenase (NADP(+)) (EC 1.5.1.5). Genes: folD (Xcel_0755, D1BXI4)
  (6R)-5,10-methenyltetrahydrofolate + H2O = (6R)-10-formyltetrahydrofolate + H(+) [RHEA:23700]
  (6R)-5,10-methylene-5,6,7,8-tetrahydrofolate + NADP(+) = (6R)-5,10-methenyltetrahydrofolate + NADPH [RHEA:22812]
